Pathway: Arginine biosynthesis - Octadecabacter sp. SW4
KEGG pathway oct00220
Organism: Octadecabacter sp. SW4 (Prokaryotes > Bacteria > Alphaproteobacteria > Octadecabacter)
Derived from the reference map by orthology, which does not show that the pathway is active here.
Class: Metabolism > Amino acid metabolism

[Ornithine biosynthesis, glutamate => ornithine (module M00028, complete in this genome)]
1) L-Glutamate => N-Acetyl-L-glutamate. Acetyl-CoA + L-Glutamate <=> CoA + N-Acetyl-L-glutamate (R00259, EC 2.3.1.1). Catalysed by glutamate N-acetyltransferase / amino-acid N-acetyltransferase: argJ (FTO60_15845); N-acetylglutamate synthase: FTO60_00660.
2) N-Acetyl-L-glutamate => N-Acetyl-L-glutamate 5-phosphate. ATP + N-Acetyl-L-glutamate <=> ADP + N-Acetyl-L-glutamate 5-phosphate (R02649, EC 2.7.2.8). Catalysed by acetylglutamate kinase: argB (FTO60_01915).
3) N-Acetyl-L-glutamate 5-phosphate => N-Acetyl-L-glutamate 5-semialdehyde. N-Acetyl-L-glutamate 5-semialdehyde + Orthophosphate + NADP+ <=> N-Acetyl-L-glutamate 5-phosphate + NADPH + H+ (R03443, EC 1.2.1.38). Catalysed by N-acetyl-gamma-glutamyl-phosphate reductase: FTO60_08510.
4) N-Acetyl-L-glutamate 5-semialdehyde => N-Acetylornithine. N-Acetylornithine + 2-Oxoglutarate <=> N-Acetyl-L-glutamate 5-semialdehyde + L-Glutamate (R02283, EC 2.6.1.11). Catalysed by acetylornithine/N-succinyldiaminopimelate aminotransferase: FTO60_12780.
5) N-Acetylornithine => L-Ornithine. N-Acetylornithine + H2O <=> Acetate + L-Ornithine (R00669, EC 3.5.1.16). Catalysed by acetylornithine deacetylase: argE (FTO60_13745). Alternatively: N-Acetylornithine + L-Glutamate <=> L-Ornithine + N-Acetyl-L-glutamate (R02282, EC 2.3.1.35). Catalysed by glutamate N-acetyltransferase / amino-acid N-acetyltransferase: argJ.

[Arginine biosynthesis, ornithine => arginine (module M00844, complete in this genome)]
1) Carbamoyl phosphate + L-Ornithine => L-Citrulline. Carbamoyl phosphate + L-Ornithine <=> Orthophosphate + L-Citrulline (R01398, EC 2.1.3.3). Catalysed by ornithine carbamoyltransferase: argF (FTO60_12770), argF (FTO60_05950).
2) L-Citrulline + L-Aspartate => N-(L-Arginino)succinate. ATP + L-Citrulline + L-Aspartate <=> AMP + Diphosphate + N-(L-Arginino)succinate (R01954, EC 6.3.4.5). Catalysed by argininosuccinate synthase: FTO60_15980.
3) N-(L-Arginino)succinate => L-Arginine + Fumarate. N-(L-Arginino)succinate <=> Fumarate + L-Arginine (R01086, EC 4.3.2.1). Catalysed by argininosuccinate lyase: argH (FTO60_14245).

[Further reactions]
N-Acetyl-L-citrulline => L-Citrulline. N-Acetyl-L-citrulline + H2O <=> Acetate + L-Citrulline (R09107, EC 3.5.1.16). Catalysed by acetylornithine deacetylase: argE.
Ammonia => L-Glutamine. ATP + L-Glutamate + Ammonia <=> ADP + Orthophosphate + L-Glutamine (R00253, EC 6.3.1.2). Catalysed by glutamine synthetase: FTO60_00945, FTO60_04860, glnA (FTO60_09470), FTO60_10145.
L-Arginine => L-Ornithine + Urea. L-Arginine + H2O <=> L-Ornithine + Urea (R00551, EC 3.5.3.1). Catalysed by arginase: rocF (FTO60_07380).
L-Glutamate <=> Ammonia. L-Glutamate + NAD+ + H2O <=> 2-Oxoglutarate + Ammonia + NADH + H+ (R00243, EC 1.4.1.3). Catalysed by glutamate dehydrogenase (NAD(P)+): FTO60_04410.
Ammonia <=> Carbamoyl phosphate. ATP + Ammonia + HCO3- <=> ADP + Carbamoyl phosphate + H2O (R00150, EC 2.7.2.2). Catalysed by carbamate kinase: arcC (FTO60_05955).
L-Glutamate <=> Ammonia. L-Glutamate + NADP+ + H2O <=> 2-Oxoglutarate + Ammonia + NADPH + H+ (R00248, EC 1.4.1.3). Catalysed by glutamate dehydrogenase (NAD(P)+): FTO60_04410.
L-Arginine <=> L-Citrulline. L-Arginine + H2O <=> L-Citrulline + Ammonia (R00552, EC 3.5.3.6). Catalysed by arginine deiminase: FTO60_05945.
L-Glutamine => Ammonia. L-Glutamine + H2O <=> L-Glutamate + Ammonia (R00256, EC 3.5.1.2). Catalysed by phosphoribosylformylglycinamidine synthase subunit PurQ / glutaminase: purQ (FTO60_06780).
Urea => Ammonia + HCO3-. Urea + 2 H2O <=> HCO3- + 2 Ammonia (R13420, EC 3.5.1.5). Catalysed by urease subunit alpha: ureC (FTO60_02105); urease subunit beta: FTO60_02100; urease subunit gamma: FTO60_02095.
2-Oxoglutarate => L-Glutamate. L-Aspartate + 2-Oxoglutarate <=> Oxaloacetate + L-Glutamate (R00355, EC 2.6.1.1). Catalysed by aspartate aminotransferase: FTO60_04690; aspartate aminotransferase: FTO60_00760.

[Modules complete in this genome]
Ornithine biosynthesis, glutamate => ornithine (M00028)
Arginine biosynthesis, ornithine => arginine (M00844)
